A KEGG organism pathway
Organism: Flavivirga eckloniae (Prokaryotes > Bacteria > Bacteroidota > Flavivirga)
The steps and any description are KEGG's general ones. This genome's genes are matched to them by orthology.

Reaction sequence 1:
(1) Propanoyl-CoA => (S)-Methylmalonyl-CoA. ATP + Propanoyl-CoA + HCO3- <=> ADP + Orthophosphate + (S)-Methylmalonyl-CoA (R01859, EC 6.4.1.3). Catalysed by propionyl-CoA carboxylase beta subunit: C1H87_21320.
(2) (S)-Methylmalonyl-CoA <=> (R)-Methylmalonyl-CoA. (R)-Methylmalonyl-CoA <=> (S)-Methylmalonyl-CoA (R02765, EC 5.1.99.1). Catalysed by methylmalonyl-CoA/ethylmalonyl-CoA epimerase: mce (C1H87_12630).
(3) (R)-Methylmalonyl-CoA <=> Succinyl-CoA (R00833, EC 5.4.99.2). Catalysed by methylmalonyl-CoA mutase: C1H87_06310, C1H87_06320.

Further reactions:
* (Z)-But-2-ene-1,2,3-tricarboxylate <=> (2S,3R)-3-Hydroxybutane-1,2,3-tricarboxylate. (2S,3R)-3-Hydroxybutane-1,2,3-tricarboxylate <=> (Z)-But-2-ene-1,2,3-tricarboxylate + H2O (R04425, EC 4.2.1.99). Catalysed by aconitate hydratase 2 / 2-methylisocitrate dehydratase: C1H87_04775.
* Propanoyl-CoA <=> Propionyladenylate. Propionyladenylate + CoA <=> AMP + Propanoyl-CoA (R00926, EC 6.2.1.1). Catalysed by acetyl-CoA synthetase: acs (C1H87_21195).
* Propionyladenylate <=> Propanoate. ATP + Propanoate <=> Diphosphate + Propionyladenylate (R01354, EC 6.2.1.1). Catalysed by acetyl-CoA synthetase: acs.
* Propanoyl phosphate <=> Propanoyl-CoA. Propanoyl-CoA + Orthophosphate <=> Propanoyl phosphate + CoA (R00921, EC 2.3.1.8). Catalysed by phosphate acetyltransferase: C1H87_15930.
* 2-Oxobutanoate <=> Propanoyl-CoA. 2-Oxobutanoate + CoA <=> Propanoyl-CoA + Formate (R06987, EC 2.3.1.54). Catalysed by formate C-acetyltransferase: pflB (C1H87_19440).
* Thiamin diphosphate + 2-Oxobutanoate => 2-(alpha-Hydroxypropyl)thiamine diphosphate. 2-Oxobutanoate + Thiamin diphosphate <=> 2-(alpha-Hydroxypropyl)thiamine diphosphate + CO2 (R10996, EC 1.2.4.4). Catalysed by 2-oxoisovalerate dehydrogenase E1 component: C1H87_01365.
* 2-(alpha-Hydroxypropyl)thiamine diphosphate + Enzyme N6-(lipoyl)lysine <=> Enzyme N6-(S-propyldihydrolipoyl)lysine + Thiamin diphosphate (R10997, EC 1.2.4.4). Catalysed by 2-oxoisovalerate dehydrogenase E1 component: C1H87_01365.
* Enzyme N6-(dihydrolipoyl)lysine => Enzyme N6-(lipoyl)lysine. Enzyme N6-(dihydrolipoyl)lysine + NAD+ <=> Enzyme N6-(lipoyl)lysine + NADH + H+ (R07618, EC 1.8.1.4). Catalysed by dihydrolipoyl dehydrogenase: lpdA (C1H87_02910), lpdA (C1H87_21535).
* Propanoate <=> Propanoyl phosphate. ATP + Propanoate <=> ADP + Propanoyl phosphate (R01353, EC 2.7.2.1). Catalysed by acetate kinase: C1H87_15925.
* Acetyl-CoA => Malonyl-CoA. ATP + Acetyl-CoA + HCO3- <=> ADP + Orthophosphate + Malonyl-CoA (R00742, EC 6.4.1.2). Catalysed by acetyl-CoA carboxylase, biotin carboxylase subunit: accC (C1H87_12790); acetyl-CoA carboxylase carboxyl transferase subunit alpha: C1H87_03810; acetyl-CoA carboxylase carboxyl transferase subunit beta: C1H87_06940; acetyl-CoA carboxylase biotin carboxyl carrier protein: C1H87_12785.
* Succinate <=> Succinyl-CoA. ATP + Succinate + CoA <=> ADP + Orthophosphate + Succinyl-CoA (R00405, EC 6.2.1.5). Catalysed by succinyl-CoA synthetase alpha subunit: C1H87_00580; succinyl-CoA synthetase beta subunit: C1H87_20925.

Compounds on the reference map, across all species:
Acetyl-CoA; Succinate; Thiamin diphosphate; Malonyl-CoA; Succinyl-CoA; beta-Alanine; Propanoyl-CoA; 2-Oxobutanoate; Glycerone phosphate; Propanoate; (S)-Lactate; 3-Oxopropanoate; (S)-Lactaldehyde; Propanal; Acrylic acid; Methylglyoxal; Propane-1,2-diol; (S)-Methylmalonyl-CoA; Propynoate; Lactoyl-CoA; Propenoyl-CoA; 3-Hydroxypropanoate; (R)-Methylmalonyl-CoA; Methylmalonate; 2-Methylcitrate; beta-Alanyl-CoA; Propanoyl phosphate; (Z)-But-2-ene-1,2,3-tricarboxylate; (2S,3R)-3-Hydroxybutane-1,2,3-tricarboxylate; Hydroxyacetone; 3-Hydroxypropionyl-CoA; Propane-1-ol; Propionyladenylate; 2-Hydroxybutanoic acid; 3-Oxopropionyl-CoA; (S)-Methylmalonate semialdehyde; Enzyme N6-(lipoyl)lysine; Enzyme N6-(dihydrolipoyl)lysine; 2-(alpha-Hydroxypropyl)thiamine diphosphate; Enzyme N6-(S-propyldihydrolipoyl)lysine; 2-Methyl-trans-aconitate

This pathway is Propanoate metabolism - Flavivirga eckloniae.
KEGG pathway fek00640
Class: Metabolism > Carbohydrate metabolism

Related pathways:
* Glycolysis / Gluconeogenesis; Citrate cycle (TCA cycle); Glycine, serine and threonine metabolism; Cysteine and methionine metabolism; Valine, leucine and isoleucine degradation; beta-Alanine metabolism; Pyruvate metabolism; C5-Branched dibasic acid metabolism; Pantothenate and CoA biosynthesis
